A KEGG organism pathway
Organism: Shewanella mangrovisoli (Prokaryotes > Bacteria > other Gammaproteobacteria > Shewanella)
Derived from the reference map by orthology, which does not show that the pathway is active here.

Reaction sequence 1
1. L-Glutamate => L-Glutamyl 5-phosphate. ATP + L-Glutamate <=> ADP + L-Glutamyl 5-phosphate (R00239, EC 2.7.2.11). Catalysed by glutamate 5-kinase: proB (K0H60_05045), proB (K0H60_20255).
2. L-Glutamyl 5-phosphate => L-Glutamate 5-semialdehyde. L-Glutamate 5-semialdehyde + Orthophosphate + NADP+ <=> L-Glutamyl 5-phosphate + NADPH + H+ (R03313, EC 1.2.1.41). Catalysed by glutamate-5-semialdehyde dehydrogenase: K0H60_05050, K0H60_20260.
3. L-Glutamate 5-semialdehyde <=> (S)-1-Pyrroline-5-carboxylate. L-Glutamate 5-semialdehyde <=> (S)-1-Pyrroline-5-carboxylate + H2O (R03314). Non-enzymatic.
4. (S)-1-Pyrroline-5-carboxylate <=> L-Proline. L-Proline + NADP+ <=> (S)-1-Pyrroline-5-carboxylate + NADPH + H+ (R01251, EC 1.5.1.2). Catalysed by pyrroline-5-carboxylate reductase: proC (K0H60_06390).

Reaction sequence 2
1. L-Proline => (S)-1-Pyrroline-5-carboxylate. L-Proline + Quinone <=> (S)-1-Pyrroline-5-carboxylate + Hydroquinone (R01253, EC 1.5.5.2). Catalysed by RHH-type transcriptional regulator, proline utilization regulon repressor / proline dehydrogenase / delta 1-pyrroline-5-carboxylate dehydrogenase: putA (K0H60_04370).
2. (S)-1-Pyrroline-5-carboxylate <=> L-Glutamate 5-semialdehyde. L-Glutamate 5-semialdehyde <=> (S)-1-Pyrroline-5-carboxylate + H2O (R03314). Non-enzymatic.
3. L-Glutamate 5-semialdehyde => L-Glutamate. L-Glutamate 5-semialdehyde + NADP+ + H2O <=> L-Glutamate + NADPH + H+ (R13148, EC 1.2.1.88). Catalysed by RHH-type transcriptional regulator, proline utilization regulon repressor / proline dehydrogenase / delta 1-pyrroline-5-carboxylate dehydrogenase: putA.

Reaction sequence 3 (genes listed for only part of it)
1. L-Arginine => N2-Succinyl-L-arginine. Succinyl-CoA + L-Arginine <=> CoA + N2-Succinyl-L-arginine (R00832, EC 2.3.1.109). Catalysed by arginine N-succinyltransferase: astA (K0H60_03365).
2. N2-Succinyl-L-arginine => N2-Succinyl-L-ornithine. N2-Succinyl-L-arginine + 2 H2O <=> N2-Succinyl-L-ornithine + CO2 + 2 Ammonia (R04189, EC 3.5.3.23). Catalysed by succinylarginine dihydrolase: astB (K0H60_08965).
3. N2-Succinyl-L-ornithine => N-Succinyl-L-glutamate 5-semialdehyde. Reaction R04217. No gene is listed for this step.
4. N-Succinyl-L-glutamate 5-semialdehyde => N-Succinyl-L-glutamate. N-Succinyl-L-glutamate 5-semialdehyde + NAD+ + H2O <=> N-Succinyl-L-glutamate + NADH + H+ (R05049, EC 1.2.1.71). Catalysed by succinylglutamic semialdehyde dehydrogenase: astD (K0H60_03370).
5. N-Succinyl-L-glutamate => L-Glutamate. N-Succinyl-L-glutamate + H2O <=> L-Glutamate + Succinate (R00411, EC 3.5.1.96). Catalysed by succinylglutamate desuccinylase: astE (K0H60_10715).

Reaction sequence 4 (genes listed for only part of it)
1. L-Arginine => Agmatine. L-Arginine <=> Agmatine + CO2 (R00566, EC 4.1.1.19). Catalysed by arginine decarboxylase: speA (K0H60_08455).
2. Agmatine => Putrescine. Reaction R01157. No gene is listed for this step.
3. New starting compound: S-Adenosyl-L-methionine => S-Adenosylmethioninamine. S-Adenosyl-L-methionine + H+ <=> S-Adenosylmethioninamine + CO2 (R00178, EC 4.1.1.50). Catalysed by S-adenosylmethionine decarboxylase: K0H60_08460.
4. S-Adenosylmethioninamine + Putrescine => Spermidine. S-Adenosylmethioninamine + Putrescine <=> 5'-Methylthioadenosine + Spermidine (R01920, EC 2.5.1.16). Catalysed by spermidine synthase: K0H60_04420.

Reaction sequence 5 (genes listed for only part of it)
1. Putrescine => gamma-L-Glutamylputrescine. Reaction R07414. No gene is listed for this step.
2. gamma-L-Glutamylputrescine => gamma-Glutamyl-gamma-aminobutyraldehyde. gamma-L-Glutamylputrescine + H2O + Oxygen <=> gamma-Glutamyl-gamma-aminobutyraldehyde + Ammonia + Hydrogen peroxide (R07415, EC 1.4.3.-). Catalysed by gamma-glutamylputrescine oxidase: K0H60_09300, K0H60_15485, K0H60_15525.
3. gamma-Glutamyl-gamma-aminobutyraldehyde => 4-(L-gamma-Glutamylamino)butanoate. gamma-Glutamyl-gamma-aminobutyraldehyde + NAD+ + H2O <=> 4-(L-gamma-Glutamylamino)butanoate + NADH + H+ (R07417, EC 1.2.1.99). Catalysed by 4-(gamma-glutamylamino)butanal dehydrogenase: K0H60_15545. Alternatively: gamma-Glutamyl-gamma-aminobutyraldehyde + NADP+ + H2O <=> 4-(L-gamma-Glutamylamino)butanoate + NADPH + H+ (R07418, EC 1.2.1.99). Catalysed by 4-(gamma-glutamylamino)butanal dehydrogenase: K0H60_15545.
4. 4-(L-gamma-Glutamylamino)butanoate => 4-Aminobutanoate. Reaction R07419. No gene is listed for this step.

Further reactions
- (S)-1-Pyrroline-5-carboxylate <=> L-Proline. L-Proline + NAD+ <=> (S)-1-Pyrroline-5-carboxylate + NADH + H+ (R01248, EC 1.5.1.2). Catalysed by pyrroline-5-carboxylate reductase: proC.
- L-Ornithine => Putrescine. L-Ornithine <=> Putrescine + CO2 (R00670, EC 4.1.1.17). Catalysed by ornithine decarboxylase: K0H60_18425, speF (K0H60_19320).
- 4-Guanidinobutanamide => 4-Guanidinobutanoate. 4-Guanidinobutanamide + H2O <=> 4-Guanidinobutanoate + Ammonia (R03180, EC 3.5.1.4). Catalysed by amidase: K0H60_17345.
- Agmatine => N-Carbamoylputrescine. Agmatine + H2O <=> N-Carbamoylputrescine + Ammonia (R01416, EC 3.5.3.12). Catalysed by agmatine deiminase: aguA (K0H60_17350).
- Creatinine => N-Methylhydantoin. Creatinine + H2O <=> N-Methylhydantoin + Ammonia (R02922, EC 3.5.4.21). Catalysed by cytosine/creatinine deaminase: K0H60_14915.
- L-Glutamate 5-semialdehyde => L-Glutamate. L-Glutamate 5-semialdehyde + NAD+ + H2O <=> L-Glutamate + NADH + H+ (R00245, EC 1.2.1.88). Catalysed by RHH-type transcriptional regulator, proline utilization regulon repressor / proline dehydrogenase / delta 1-pyrroline-5-carboxylate dehydrogenase: putA.
- (S)-1-Pyrroline-5-carboxylate => L-Glutamate. (S)-1-Pyrroline-5-carboxylate + NAD+ + 2 H2O <=> L-Glutamate + NADH + H+ (R00707, EC 1.2.1.88). Catalysed by RHH-type transcriptional regulator, proline utilization regulon repressor / proline dehydrogenase / delta 1-pyrroline-5-carboxylate dehydrogenase: putA.
- L-1-Pyrroline-3-hydroxy-5-carboxylate => Hydroxyproline. Hydroxyproline + NAD+ <=> L-1-Pyrroline-3-hydroxy-5-carboxylate + NADH + H+ (R03291, EC 1.5.1.2). Catalysed by pyrroline-5-carboxylate reductase: proC.
- L-1-Pyrroline-3-hydroxy-5-carboxylate => Hydroxyproline. Hydroxyproline + NADP+ <=> L-1-Pyrroline-3-hydroxy-5-carboxylate + NADPH + H+ (R03293, EC 1.5.1.2). Catalysed by pyrroline-5-carboxylate reductase: proC.
- L-4-Hydroxyglutamate semialdehyde => L-erythro-4-Hydroxyglutamate. L-erythro-4-Hydroxyglutamate + NADH + H+ <=> L-4-Hydroxyglutamate semialdehyde + NAD+ + H2O (R05051, EC 1.2.1.88). Catalysed by RHH-type transcriptional regulator, proline utilization regulon repressor / proline dehydrogenase / delta 1-pyrroline-5-carboxylate dehydrogenase: putA.
- L-erythro-4-Hydroxyglutamate => (4R)-4-Hydroxy-2-oxoglutarate. L-erythro-4-Hydroxyglutamate + 2-Oxoglutarate <=> (4R)-4-Hydroxy-2-oxoglutarate + L-Glutamate (R05052, EC 2.6.1.1). Catalysed by aspartate aminotransferase: K0H60_10025.
- L-1-Pyrroline-3-hydroxy-5-carboxylate => L-erythro-4-Hydroxyglutamate. L-1-Pyrroline-3-hydroxy-5-carboxylate + NAD+ + 2 H2O <=> L-erythro-4-Hydroxyglutamate + NADH + H+ (R04444, EC 1.2.1.88). Catalysed by RHH-type transcriptional regulator, proline utilization regulon repressor / proline dehydrogenase / delta 1-pyrroline-5-carboxylate dehydrogenase: putA.
- L-1-Pyrroline-3-hydroxy-5-carboxylate => L-erythro-4-Hydroxyglutamate. L-1-Pyrroline-3-hydroxy-5-carboxylate + NADP+ + 2 H2O <=> L-erythro-4-Hydroxyglutamate + NADPH + H+ (R04445, EC 1.2.1.88). Catalysed by RHH-type transcriptional regulator, proline utilization regulon repressor / proline dehydrogenase / delta 1-pyrroline-5-carboxylate dehydrogenase: putA.
- Peptide => L-Proline. Peptide + H2O <=> L-Proline + Peptide (R00135, EC 3.4.11.5). Catalysed by proline iminopeptidase: K0H60_01880.

Name of this pathway: Arginine and proline metabolism - Shewanella mangrovisoli
KEGG pathway smay00330
Class: Metabolism > Amino acid metabolism

Modules complete in this genome
- Proline biosynthesis, glutamate => proline (M00015)
- Proline degradation, proline => glutamate (M00970)
